One subsystem of KBase model GCF_000317085.1, a genome-scale metabolic model of Pseudanabaenococcus habilitatus PCC 7502: 3 reactions and 1 gene.
The model file names no subsystems; reactions are grouped by the subsystem or pathway that their identifiers have in BiGG, VMH, KEGG or MetaCyc, so a group may be only a fragment of its pathway.

1. salicylate,NADH:oxygen oxidoreductase (1-hydroxylating,decarboxylating), EC 1.14.13.1
   NADH + O2 + 2 H+ + 3-Methylsalicylate => H2O + NAD + CO2 + 3-Methylcatechol  (cytosol)
   Genes: SYN7502_RS12820

2. salicylate,NADH:oxygen oxidoreductase (1-hydroxylating,decarboxylating), EC 1.14.13.1
   NADH + O2 + 2 H+ + m-Cresotic acid => H2O + NAD + CO2 + 4-Methylcatechol  (cytosol)
   Genes: SYN7502_RS12820

3. salicylate,NADH:oxygen oxidoreductase (1-hydroxylating,decarboxylating), EC 1.14.13.1
   NADH + O2 + 2 H+ + 4-Hydroxymethylsalicylate => H2O + NAD + CO2 + 4-Hydroxymethylcatechol  (cytosol)
   Genes: SYN7502_RS12820

Subsystem: Naphthalene degradation